Riboflavin metabolism in Drosophila mojavensis
Subsystem of Path2Models BMID000000141575, a genome-scale metabolic model of Drosophila mojavensis. It holds 4 reactions and 6 genes.
The model assigns no subsystems; reactions are grouped by the KEGG pathway of their KEGG reaction, so a group may be only a fragment of its pathway. Arrows are two-way because the pipeline did not curate directions.

- H(+) + ATP + flavin mononucleotide <-> diphosphate(3-) + FAD in the intracellular. ATP:FMN adenylyltransferase (EC 2.7.7.2), encoded by Flad1 [Dmoj_GI16275].
- H2O + flavin mononucleotide <-> riboflavin + phosphate in the intracellular. riboflavin-5-phosphate phosphohydrolase (acid optimum) (EC 3.1.3.-, 3.1.3.2), encoded by Acph-1 [Dmoj_GI21969] or LOC6575025 [Dmoj_GI22190] or LOC6573181 [Dmoj_GI24419] or LOC6573182 [Dmoj_GI24420].
- H(+) + flavin mononucleotide + ADP <-> riboflavin + ATP in the intracellular. ATP:riboflavin 5'-phosphotransferase (EC 2.7.1.26), encoded by Rfk [Dmoj_GI22835].
- H(+) + CDP + flavin mononucleotide <-> riboflavin + CTP(3-) in the intracellular. CTP:riboflavin 5'-phosphotransferase (EC 2.7.1.161), encoded by Rfk [Dmoj_GI22835].